A KEGG organism pathway
Organism: Anser cygnoides (swan goose) (Eukaryotes > Animals > Birds > Anseriformes)
Projected from a reference pathway through KEGG orthologs, so not all of it need apply to this organism.

Reactions
3-Methyl-2-oxobutanoic acid => L-Valine. L-Valine + 2-Oxoglutarate <=> 3-Methyl-2-oxobutanoic acid + L-Glutamate (R01214, EC 2.6.1.42). Catalysed by branched-chain amino acid aminotransferase: BCAT1 (106045466), 136789344.
(S)-3-Methyl-2-oxopentanoic acid => L-Isoleucine. L-Isoleucine + 2-Oxoglutarate <=> (S)-3-Methyl-2-oxopentanoic acid + L-Glutamate (R02199, EC 2.6.1.42). Catalysed by branched-chain amino acid aminotransferase: BCAT1, 136789344.
L-Threonine => 2-Oxobutanoate. L-Threonine <=> 2-Oxobutanoate + Ammonia (R00996, EC 4.3.1.19). Catalysed by threonine dehydratase: 106032592; L-serine/L-threonine ammonia-lyase: SDSL (106031459).
L-Leucine <=> 4-Methyl-2-oxopentanoate. L-Leucine + 2-Oxoglutarate <=> 4-Methyl-2-oxopentanoate + L-Glutamate (R01090, EC 2.6.1.42). Catalysed by branched-chain amino acid aminotransferase: BCAT1, 136789344.

Name of this pathway: Valine, leucine and isoleucine biosynthesis - Anser cygnoides (swan goose)
KEGG pathway acyg00290
Class: Metabolism > Amino acid metabolism
